Protein homeostasis > ubiquitin-proteasome system > ubiquitin-fold protein conjugation > Cullin-based ubiquitylation complexes > CUL3-BTB E3 ubiquitin ligase complexes > scaffold component CUL3
Davidia involucrata, MapMan bin assignment (PLAZA 5.0)

Identifier: 19.2.2.8.2.1
Parent bin: Protein homeostasis > ubiquitin-proteasome system > ubiquitin-fold protein conjugation > Cullin-based ubiquitylation complexes > CUL3-BTB E3 ubiquitin ligase complexes

Genes assigned to this bin (2):
- Dinv06534
- Dinv34164
